# Protein biosynthesis > translation initiation > Pre-Initiation Complex (PIC) module > eIF3 mRNA-to-PIC binding complex > component eIF3c

Organism: Carica papaya
Source: MapMan bin assignment (PLAZA 5.0)

Genes assigned to this bin (2):
- Cpa.g.sc5.97
- Cpa.g.sc85.14

Identifier: 17.4.1.3.3
Parent bin: Protein biosynthesis > translation initiation > Pre-Initiation Complex (PIC) module > eIF3 mRNA-to-PIC binding complex
